Organism: Homo sapiens
Evidence: text mining, prediction, high-throughput screens or automatic expansion of pathway diagrams; not curated as such by hand

Text-mined or predicted regulation:
- Transcription factors without a cited paper, each regulates transcription of [this gene product]: CTCF, ETS1 [PAZAR, DoRothEA confidence D]; ESR2 [ReMap, DoRothEA confidence D]; MYC [ENCODE-proximal]

Target: EEF1AKMT3
Identifier: Q96AZ1
Protein name: EEF1A lysine methyltransferase 3